L-methionine biosynthesis via de novo pathway in Methylacidimicrobium tartarophylax

Class: Amino-acid biosynthesis. Proteins placed by automatic annotation (unreviewed entries).

Sub-pathway: L-homoserine from L-aspartate
Step 1 of 3: aspartate kinase (EC 2.7.2.4). Genes: lysC (MAMT_01063, A0A5E6M9I7)
  L-aspartate + ATP = 4-phospho-L-aspartate + ADP [RHEA:23776]
Step 2 of 3: aspartate-semialdehyde dehydrogenase (EC 1.2.1.11). Genes: asd (MAMT_00277, A0A5E6M8V6)
  L-aspartate 4-semialdehyde + phosphate + NADP(+) = 4-phospho-L-aspartate + NADPH + H(+) [RHEA:24284]

Sub-pathway: L-methionine from L-homocysteine (MetE route)
Step 1 of 1: 5-methyltetrahydropteroyltriglutamate--homocysteine S-methyltransferase (EC 2.1.1.14). Genes: metE (MAMT_01188, A0A5E6MB32)
  5-methyltetrahydropteroyltri-L-glutamate + L-homocysteine = tetrahydropteroyltri-L-glutamate + L-methionine [RHEA:21196]

Not placed at a step:
Other members. Genes: E1.1.1.3 (MAMT_01996, A0A5E6MIX8)
